A KEGG organism pathway
Organism: Halobacterium litoreum (Prokaryotes > Archaea > Methanobacteriota > Halobacterium)
The steps and any description are KEGG's general ones. This genome's genes are matched to them by orthology.

Genes
- prf1 (LT972_00805): peptide chain release factor aRF-1 [K03265]
- LT972_04130: mRNA surveillance protein pelota [K06965]

The pathway described above: mRNA surveillance pathway - Halobacterium litoreum
KEGG pathway hlu03015
Class: Genetic Information Processing > Translation

The mRNA surveillance pathway is a quality control mechanism that detects and degrades abnormal mRNAs. These pathways include nonsense-mediated mRNA decay (NMD), nonstop mRNA decay (NSD), and no-go decay (NGD). NMD is a mechanism that eliminates mRNAs containing premature translation-termination codons (PTCs). In vertebrates, PTCs trigger efficient NMD when located upstream of an exon junction complex (EJC). Upf3, together with Upf1 and Upf2, may signal the presence of the PTC to the 5'end of the transcript, resulting in decapping and rapid exonucleolytic digestion of the mRNA. In the NSD pathway, which targets mRNAs lacking termination codons, the ribosome is believed to translate through the 3' untranslated region and stall at the end of the poly(A) tail. NSD involves an eRF3-like protein, Ski7p, which is hypothesized to bind the empty A site of the ribosome and recruit the exosome to degrade the mRNA from the 3' end. NGD targets mRNAs with stalls in translation elongation for endonucleolytic cleavage in a process involving the Dom34 and Hbs1 proteins.
